Osmoregulated periplasmic glucan (OPG) biosynthesis in Vreelandella andesensis

Class: Glycan metabolism. Proteins placed by automatic annotation (unreviewed entries).

Other members. Genes: ELY33_03320 (A0A3S0WMV2)
